Carbohydrate-active enzymes of one genome, by CAZy family (locus or protein name [GenBank protein]).
Glycoside Hydrolases (GH) in 48 proteins; GlycosylTransferases (GT) in 46 proteins; Carbohydrate Esterases (CE) in 16 proteins; Carbohydrate-Binding Modules (CBM) in 32 proteins

GH1
  AAB109_17430 (AscB) [WZV52454.1]
  AAB109_17365 (BglA) [WZV52442.1]
  AAB109_28125 [WZV57065.1]
  AAB109_28195 [WZV56967.1]
GH2
  AAB109_10915 [WZV56232.1]
GH3
  AAB109_14515 [WZV51895.1]
GH4
  AAB109_14140 [WZV51838.1]
  AAB109_28360 [WZV56995.1]
  AAB109_04060 [WZV54920.1]
  AAB109_14230 [WZV51855.1]
  AAB109_05200 [WZV55140.1]
GH5
  AAB109_28190 [WZV56966.1]
GH13
  AAB109_03485 [WZV54810.1]
  AAB109_19305 [WZV52802.1]
  AAB109_26695 [WZV54203.1]
  AAB109_04955 (TreC) [WZV55091.1]
  AAB109_12830 [WZV56597.1]
  AAB109_07325 [WZV55548.1]
GH14+CBM20
  AAB109_01830 [WZV54532.1]
GH18+CE4+GT2
  AAB109_09725 [WZV56004.1]
GH23
  AAB109_03820 [WZV54874.1]
GH25
  AAB109_14725 [WZV56722.1]
  AAB109_11990 [WZV56435.1]
  AAB109_12525 [WZV56541.1]
GH26
  AAB109_28150 [WZV57067.1]
GH26+CBM27+CBM23
  AAB109_28200 [WZV56968.1]
GH28
  AAB109_09690 [WZV55997.1]
GH32
  AAB109_19300 [WZV52801.1]
  AAB109_19775 [WZV52892.1]
  AAB109_08210 [WZV55716.1]
  AAB109_08350 [WZV55744.1]
GH32+CBM66+CBM66+CBM38+GH32+CBM66
  AAB109_08390 [WZV55751.1]
GH36
  AAB109_02475 [WZV54638.1]
  AAB109_28170 [WZV56962.1]
GH42
  AAB109_09695 [WZV55998.1]
GH57+GT4
  AAB109_22990 [WZV53517.1]
GH68
  AAB109_08360 [WZV56679.1]
  AAB109_08205 [WZV55715.1]
GH170
  AAB109_04625 [WZV55028.1]
  AAB109_05215 [WZV55143.1]
GHnc
  AAB109_11305 [WZV56307.1]
GT1
  AAB109_07650 [WZV55609.1]
  AAB109_16235 [WZV52223.1]
  AAB109_08025 [WZV55681.1]
  AAB109_18815 [WZV52707.1]
  AAB109_16930 [WZV52359.1]
GT2
  AAB109_05710 [WZV55239.1]
  AAB109_05720 (fragment) [WZV55241.1]
  AAB109_29290 [WZV57198.1]
  AAB109_04880 [WZV55076.1]
  AAB109_19640 (PgaC) [WZV52865.1]
  AAB109_15475 [WZV52073.1]
  AAB109_29900 [WZV57325.1]
  AAB109_20305 [WZV52990.1]
  AAB109_26585 [WZV54182.1]
  AAB109_17495 [WZV52467.1]
  AAB109_10665 [WZV56184.1]
  AAB109_10180 [WZV56091.1]
GT2+GT2
  AAB109_19895 [WZV52914.1]
  AAB109_19905 [WZV52916.1]
GT4
  AAB109_24745 [WZV53851.1]
  AAB109_29315 [WZV57203.1]
  AAB109_07070 (BshA) [WZV55498.1]
  AAB109_05700 [WZV55237.1]
  AAB109_29325 [WZV57205.1]
  AAB109_29250 [WZV57190.1]
  AAB109_26580 [WZV54181.1]
GT5
  AAB109_24925 (GlgA) [WZV53885.1]
GT26
  AAB109_26120 [WZV54091.1]
GT28
  AAB109_15555 [WZV52089.1]
  AAB109_08780 [WZV55823.1]
  AAB109_25600 [WZV53993.1]
  AAB109_15840 [WZV52145.1]
GT35
  AAB109_24920 [WZV53884.1]
GT51
  AAB109_03185 [WZV54772.1]
  AAB109_26445 [WZV54154.1]
  AAB109_07145 [WZV55513.1]
  AAB109_15575 [WZV52093.1]
GT119
  AAB109_06975 [WZV55480.1]
  AAB109_08660 [WZV55800.1]
  AAB109_20555 [WZV53040.1]
  AAB109_07905 [WZV55658.1]
  AAB109_21830 (SpovE) [WZV53287.1]
  AAB109_08665 [WZV55801.1]
GTnc
  AAB109_28960 (fragment) [WZV57210.1]
CE4
  AAB109_08785 [WZV55824.1]
  AAB109_09935 [WZV56044.1]
  AAB109_17490 [WZV52466.1]
  AAB109_19630 [WZV52863.1]
  AAB109_00880 (PdaB) [WZV54383.1]
  AAB109_10010 [WZV56059.1]
  AAB109_10225 [WZV56100.1]
  AAB109_15565 [WZV52091.1]
  AAB109_19945 [WZV52923.1]
  AAB109_01985 (PdaA) [WZV54562.1]
  AAB109_21160 [WZV53157.1]
CE7
  AAB109_28155 [WZV56959.1]
CE9
  AAB109_06025 (NagA) [WZV55297.1]
CE14
  AAB109_07065 (Bshb1) [WZV55497.1]
CEnc
  AAB109_18500 [WZV52650.1]
CBM41+CBM41+CBM48+GH13
  AAB109_10255 (PulA) [WZV56106.1]
CBM50
  AAB109_10795 [WZV56210.1]
  AAB109_20925 [WZV53113.1]
  AAB109_23845 (SpoviD) [WZV53677.1]
  AAB109_15540 [WZV52086.1]
  AAB109_06725 [WZV55430.1]
  AAB109_23690 (SafA) [WZV53646.1]
  AAB109_06565 [WZV55399.1]
  AAB109_14020 [WZV51816.1]
  AAB109_11340 [WZV56314.1]
  AAB109_20375 (SafA) [WZV53004.1]
  AAB109_22275 [WZV53376.1]
CBM50+CBM50
  AAB109_16640 [WZV52303.1]
  AAB109_16395 [WZV52254.1]
  AAB109_15545 [WZV52087.1]
  AAB109_02570 [WZV54653.1]
CBM50+CBM50+CBM50
  AAB109_11745 [WZV56388.1]
  AAB109_26145 [WZV54096.1]
CBM50+CBM50+GH18
  AAB109_09095 [WZV55886.1]
  AAB109_27930 [WZV57029.1]
  AAB109_00105 [WZV54253.1]
  AAB109_07645 [WZV55608.1]
CBM68+CBM48+GH13
  AAB109_24625 (PulA) [WZV53828.1]
CBMnc
  AAB109_03985 [WZV54906.1]
CBMnc+GH13
  AAB109_24940 (GlgB) [WZV53888.1]

The entry described above is Priestia megaterium IMGN6.